Pathway: Drug metabolism - cytochrome P450 - Pezoporus occidentalis (night parrot)
KEGG pathway pocc00982
Organism: Pezoporus occidentalis (night parrot) (Eukaryotes > Animals > Birds > Psittaciformes)
The steps and any description are KEGG's general ones. This genome's genes are matched to them by orthology.
Only part of this genome's gene assignments is listed here.
Class: Metabolism > Xenobiotics biodegradation and metabolism

## Reactions
- Aldophosphamide => 4-Glutathionyl cyclophosphamide. Aldophosphamide + Glutathione <=> 4-Glutathionyl cyclophosphamide + H2O (R08280, EC 2.5.1.18). Catalysed by prostaglandin-H2 D-isomerase / glutathione transferase: HPGDS (134173530); glutathione S-transferase kappa 1: GSTK1 (134166410).
- Citalopram aldehyde => Citalopram propionic acid. Citalopram aldehyde + H2O + Oxygen <=> Citalopram propionic acid + Hydrogen peroxide (R08349, EC 1.2.3.1). Catalysed by aldehyde oxidase: AOX1 (134164202), 134164203.
